Glycogen biosynthesis in Endocarpon pusillum Z07020

Class: Glycan biosynthesis. Proteins placed by automatic annotation (unreviewed entries).

Member: glycogen(starch) synthase (EC 2.4.1.11). Genes: EPUS_08908 (U1GWP8)
  [(1->4)-alpha-D-glucosyl](n) + UDP-alpha-D-glucose = [(1->4)-alpha-D-glucosyl](n+1) + UDP + H(+) [RHEA:18549]
Other members. Genes: EPUS_03830 (U1HTS0)
